Chromatin organisation > post-translational histone modification > histone deacetylation > HD1 histone deacetylase family > class-I histone deacetylase activities > HDA9-PWR deacetylation complex > component HOS15
Vaccinium macrocarpon, MapMan bin assignment (PLAZA 5.0)

Identifier: 12.3.2.1.1.1.3
Parent bin: Chromatin organisation > post-translational histone modification > histone deacetylation > HD1 histone deacetylase family > class-I histone deacetylase activities > HDA9-PWR deacetylation complex

Genes assigned to this bin (1):
- vmacro21472
